MapMan bin: Nucleotide metabolism > deoxynucleotides > salvage pathway > nucleoside diphosphate kinase
Species: Chenopodium quinoa
Database: MapMan bin assignment (PLAZA 5.0)
Identifier: 6.3.2.4
Parent bin: Nucleotide metabolism > deoxynucleotides > salvage pathway

Genes assigned to this bin (7):
- LOC110720496 (nucleoside diphosphate kinase 1-like)
- LOC110726803 (nucleoside diphosphate kinase 2, chloroplastic)
- LOC110721543 (nucleoside diphosphate kinase 1)
- LOC110721544 (nucleoside diphosphate kinase 1)
- AUR62001287
- AUR62010846
- AUR62019845
